Solute transport > carrier-mediated transport > VIT family > metal cation transporter (MEB)
Lactuca sativa, MapMan bin assignment (PLAZA 5.0)

Identifier: 24.2.12.2
Parent bin: Solute transport > carrier-mediated transport > VIT family

Genes assigned to this bin (3):
- Lsat_1_v5_gn_0_45120
- Lsat_1_v5_gn_6_117360
- Lsat_1_v5_gn_9_15181
